Brassinosteroid biosynthesis in Picea sitchensis

Class: Plant hormone biosynthesis. Proteins placed by automatic annotation (unreviewed entries).

Member: 3-oxo-5alpha-steroid 4-dehydrogenase (NADP(+)) (EC 1.3.1.22). Genes: A9NWW4
  a 3-oxo-5alpha-steroid + NADP(+) = a 3-oxo-Delta(4)-steroid + NADPH + H(+) [RHEA:54384]
